Organism: Zea mays CML277
Source: MaizeGDB_E2P2_CML277 E2P2 pathway table (computationally predicted pathway/genome database)

Reaction steps:
1. methylsalicylate + H2O => H+ + salicylate + methanol (EC 3.1.1.1)
   enzyme: carboxylesterase, encoded by Zm00024ab011470, Zm00024ab038820, Zm00024ab038840, Zm00024ab040610, Zm00024ab049110, Zm00024ab049600, Zm00024ab067880, Zm00024ab092920, Zm00024ab095680, Zm00024ab100680, Zm00024ab102570, Zm00024ab102630, Zm00024ab102640, Zm00024ab113810, Zm00024ab113820, Zm00024ab119150, Zm00024ab119180, Zm00024ab121430, Zm00024ab121710, Zm00024ab121720, Zm00024ab121730, Zm00024ab121820, Zm00024ab123460, Zm00024ab125720, Zm00024ab125790, Zm00024ab126630, Zm00024ab133840, Zm00024ab146970, Zm00024ab149710, Zm00024ab166860, Zm00024ab183090, Zm00024ab183220, Zm00024ab190020, Zm00024ab198790, Zm00024ab198800, Zm00024ab205380, Zm00024ab207680, Zm00024ab216770, Zm00024ab228640, Zm00024ab232440, Zm00024ab241940, Zm00024ab242630, Zm00024ab276120, Zm00024ab276130, Zm00024ab276150, Zm00024ab280570, Zm00024ab283080, Zm00024ab290170, Zm00024ab293140, Zm00024ab293270, Zm00024ab293280, Zm00024ab297640, Zm00024ab299950, Zm00024ab306090, Zm00024ab306100, Zm00024ab306120, Zm00024ab306140, Zm00024ab306150, Zm00024ab314470, Zm00024ab315720, Zm00024ab319550, Zm00024ab321660, Zm00024ab321890, Zm00024ab321920, Zm00024ab321930, Zm00024ab321950, Zm00024ab321970, Zm00024ab321980, Zm00024ab322000, Zm00024ab333840, Zm00024ab335930, Zm00024ab335950, Zm00024ab335990, Zm00024ab336010, Zm00024ab336020, Zm00024ab336410, Zm00024ab343080, Zm00024ab343090, Zm00024ab345770, Zm00024ab345780, Zm00024ab345800, Zm00024ab345830, Zm00024ab345840, Zm00024ab345900, Zm00024ab349630, Zm00024ab357090, Zm00024ab357350, Zm00024ab358300, Zm00024ab358310, Zm00024ab359300, Zm00024ab359310, Zm00024ab373430, Zm00024ab381160, Zm00024ab384760, Zm00024ab384790, Zm00024ab391600, Zm00024ab406730, Zm00024ab433760
2. acibenzolar-S-methyl + H2O => acibenzolar + methanol (EC 3.1.1.1)
   no enzyme is linked to this step in the database

Genes (98): Zm00024ab011470, Zm00024ab038820, Zm00024ab038840, Zm00024ab040610, Zm00024ab049110, Zm00024ab049600, Zm00024ab067880, Zm00024ab092920, Zm00024ab095680, Zm00024ab100680, Zm00024ab102570, Zm00024ab102630, Zm00024ab102640, Zm00024ab113810, Zm00024ab113820, Zm00024ab119150, Zm00024ab119180, Zm00024ab121430, Zm00024ab121710, Zm00024ab121720, Zm00024ab121730, Zm00024ab121820, Zm00024ab123460, Zm00024ab125720, Zm00024ab125790, Zm00024ab126630, Zm00024ab133840, Zm00024ab146970, Zm00024ab149710, Zm00024ab166860, Zm00024ab183090, Zm00024ab183220, Zm00024ab190020, Zm00024ab198790, Zm00024ab198800, Zm00024ab205380, Zm00024ab207680, Zm00024ab216770, Zm00024ab228640, Zm00024ab232440, Zm00024ab241940, Zm00024ab242630, Zm00024ab276120, Zm00024ab276130, Zm00024ab276150, Zm00024ab280570, Zm00024ab283080, Zm00024ab290170, Zm00024ab293140, Zm00024ab293270, Zm00024ab293280, Zm00024ab297640, Zm00024ab299950, Zm00024ab306090, Zm00024ab306100, Zm00024ab306120, Zm00024ab306140, Zm00024ab306150, Zm00024ab314470, Zm00024ab315720, Zm00024ab319550, Zm00024ab321660, Zm00024ab321890, Zm00024ab321920, Zm00024ab321930, Zm00024ab321950, Zm00024ab321970, Zm00024ab321980, Zm00024ab322000, Zm00024ab333840, Zm00024ab335930, Zm00024ab335950, Zm00024ab335990, Zm00024ab336010, Zm00024ab336020, Zm00024ab336410, Zm00024ab343080, Zm00024ab343090, Zm00024ab345770, Zm00024ab345780, Zm00024ab345800, Zm00024ab345830, Zm00024ab345840, Zm00024ab345900, Zm00024ab349630, Zm00024ab357090, Zm00024ab357350, Zm00024ab358300, Zm00024ab358310, Zm00024ab359300, Zm00024ab359310, Zm00024ab373430, Zm00024ab381160, Zm00024ab384760, Zm00024ab384790, Zm00024ab391600, Zm00024ab406730, Zm00024ab433760

The pathway described above is: methylsalicylate degradation

Identifier: PWY18C3-24
Pathway class: Metabolic Clusters; Phenylpropanoid Derivative Degradation
Linked pathways: methylsalicylate -> methylsalicylate biosynthesis
Expected taxonomic range: Magnoliopsida
Expected taxonomic range: Magnoliopsida
References: PMID 2088175, 11459065, 7858199, 17746925, 9489012, 12297650, 18631626, 8758979, 8624439, 17108957, 15337097, 17834449, 12837250, 22785561, 22699612, 19820324, 21535470, 25584724, 27303403, 20687805, 19131332, 17916738, 14673096, 12223676, 15668381, 20621100

Summary (from the reference record of this pathway):
The conversion of methylsalicylate to salicylate is part of the systemic acquired resistance (SAR) in plants. Plant defense is based on the interaction between pathogen and host on the molecular level, often referred to as gene-for-gene interaction [PMID 2088175] which elicits a response such as ion flux changes, increased production of reactive oxygen species (ROS) or the release/production of salicylate, nitric oxide and increased expression of pathogen related (PR) genes [PMID 11459065]. The hydroxybenzoate salicylate has been recognized as a stress hormone that functions as a signal in the SAR pathway in plants [PMID 7858199]. It has been proposed to be involved in the activation of plant defensive actions at both the infection as well as distal, uninfected sites, hence acting systemically. Plants attacked by pathogens often accumulate high amounts of salicylate [PMID 17746925]. Salicylate can be metabolized in plants in various ways and may occur as a methylated [PMID 9489012] (see methylsalicylate biosynthesis) or glucose conjugated compound [PMID 12297650] (compare also with phenylpropanoid volatiles glycoconjugation (tomato)). The expression of pathogen related (PR) genes in tobacco when infected with the tobacco mosaic virus (TMV) is similar to PR gene expressions after treatment with exogenous salicylate [PMID 18631626]. At the same time levels of methylsalicylate rise up in response to pathogen invasion. Aside from pathogen infections systemic acquired resistance (SAR) has been reported to be induced by a number of chemicals such as the above mentioned salicylate but also the synthetic compound acibenzolar-S-methyl [PMID 8758979] and at least for local resistance 2,2,2,2'-tetra-fluoroacetophenone [PMID 20687805, 19131332]. The former is widely used in agriculture because of its low toxicological impact on plants compared to commercially used pesticides [PMID 8624439]. The plant immune system is fine-tuned to attacks of pathogens and may respond directly or indirectly in various ways, for instance in form of a hypersensitive response (HR) [PMID 17108957]. There are still many open questions regarding the SAR immune response in plants but a clearer picture of the process has been obtained over the last years (reviewed in [PMID 7858199]). Although salicylate has been reported to be involved in many developmental processes in plants including thermogenesis [PMID 17834449] and stresses of biotic or abiotic nature the main focus of research was upon its role in plant immune responses and respective signaling pathways. The mechanism through which salicylate operates in the SAR immune response appears to be via methylsalicylate, which functions as a mobile signal in the phloem [PMID 17916738] and is re-converted to salicylate at the target issues by the action of the methylsalicylate esterase. The released salicylate then initiates the SAR response and induces the expression of NPR genes [PMID 15337097]. The latter, particularly NPR1 might be induced via redox changes [PMID 12837250] and has also been shown to interact with other NPR genes [PMID 22785561, 22699612]. However, not all immune responses in plants are upregulated in the same way. Some defense related pathways are responsive to salicylate but independent of NPR1 [PMID 19820324, 21535470]. Consequently, salicylate may not act as an receptor in the traditional sense but through many targets in various developmental processes related to biochemistry, physiology and pathology in plants and animals ([PMID 14673096, 25584724] and summarized in [PMID 27303403]). The purified methylsalicylate esterase from Nicotiana tabacum (SABP2) [PMID 12223676] was studied with respect to local and systemic resistance against the tobacco mosaic virus (TMV) [PMID 14673096]. Biochemical and structural research of the protein revealed the high affinity towards salicylate which allows the regulation of the enzyme at distal, unaffected tissues. The catalytic triad characteristic for the α/β hydrolase superfamily (Ser-81, His-238, and Asp-210) was present in SABP2 with Ser-81 being determined as essential for esterase activity [PMID 15668381]. The SABP2 encoded protein was shown to also catalyze the conversion of acibenzolar-S-methyl to acibenzolar. Interestingly, SABP2 silenced plants treated with acibenzolar-S-methyl (ASM) were unable to induce the expression of pathogenesis related (PR) genes, especially PR-1 whereas the same plants treated with the esterase product, i.e. acibenzolar elicit a SAR response. This indicates that the SABP2 encoded methylsalicylate esterase does not act as receptor in the SAR immune response but rather as a biochemical mediator in the SAR signaling pathway [PMID 20621100]. In contrast to tobacco which has very low concentrations of salicylate in non-induced tissues, potato (Solanum tuberosum) contains naturally rather high amounts of salicylate. Nevertheless, the methylsalicyl esterase (MES1) characterized from potato exhibited not only comparable biochemical properties but also, via its catalyzed reaction to form salicylate from methylsalicylate, elicited corresponding immune responses in this plant. In general, silencing of MES1 in Solanum tuberosum resulted in a different SAR, increased the level of methylsalicylate at induced leaves under concurrent decreased levels of salicylate at distal, untreated tissues and diminished the expression of pathogen-related (PR) genes, e.g. PR-1 [PMID 20687805].
